Purine metabolism - Mucilaginibacter cryoferens
KEGG pathway muf00230
Organism: Mucilaginibacter cryoferens (Prokaryotes > Bacteria > Bacteroidota > Mucilaginibacter)
Derived from the reference map by orthology, which does not show that the pathway is active here.
Only part of this genome's gene assignments is listed here.
Class: Metabolism > Nucleotide metabolism

[Guanine ribonucleotide biosynthesis, IMP => GDP,GTP (module M00050, partly present)]
Step 1: IMP => Xanthosine 5'-phosphate. IMP + NAD+ + H2O <=> Xanthosine 5'-phosphate + NADH + H+ (R01130, EC 1.1.1.205). Catalysed by IMP dehydrogenase: guaB (HDF20_17625).
Step 2: Xanthosine 5'-phosphate => GMP. ATP + Xanthosine 5'-phosphate + Ammonia <=> AMP + Diphosphate + GMP (R01230, EC 6.3.5.2). Catalysed by GMP synthase (glutamine-hydrolysing): guaA (HDF20_21960). Alternatively: ATP + Xanthosine 5'-phosphate + L-Glutamine + H2O <=> AMP + Diphosphate + GMP + L-Glutamate (R01231, EC 6.3.5.2). Catalysed by GMP synthase (glutamine-hydrolysing): guaA.
Step 3: GMP <=> GDP. Reaction R00332.
Step 4: GDP <=> GTP. Reaction R00330.
